Organism: Lepidopterella palustris CBS 459.81. Proteins placed by automatic annotation (unreviewed entries).

Other members. Genes: K432DRAFT_423190 (A0A8E2EH17), K432DRAFT_422368 (A0A8E2EJH0)

Pathway: protein neddylation (protein modification) in Lepidopterella palustris CBS 459.81.
